Protein lipoylation via exogenous pathway in Halobacillus trueperi

Class: Protein modification. Proteins placed by automatic annotation (unreviewed entries).

Sub-pathway: protein N(6)-(lipoyl)lysine from lipoate
Step 1 of 2: lipoate--protein ligase (EC 6.3.1.20). Genes: DYE48_13455 (A0A3E0J664)
  L-lysyl-[lipoyl-carrier protein] + (R)-lipoate + ATP = N(6)-[(R)-lipoyl]-L-lysyl-[lipoyl-carrier protein] + AMP + diphosphate + H(+) [RHEA:49288]
